RNA processing > organelle machinery > RNA modification > C-to-U RNA editing > PPR-type RNA editing factor activities > RNA editing factor (MEF37)
Gossypium hirsutum, MapMan bin assignment (PLAZA 5.0)

Identifier: 16.11.3.3.4.21
Parent bin: RNA processing > organelle machinery > RNA modification > C-to-U RNA editing > PPR-type RNA editing factor activities

Genes assigned to this bin (10):
Gohir.D04G147900, Gohir.D11G332100, Gohir.D11G064900, Gohir.A09G242200, Gohir.A11G315100, Gohir.D09G242900, Gohir.A11G060800, Gohir.D12G064100, Gohir.A12G064200, Gohir.A04G108300
